Organism: Rattus norvegicus (translated from human by orthology)

Regulation collected from pathway and interaction resources:
Phosphorylation at Ser126 by Mapk1 [SIGNOR; PMID 17681692]
Phosphorylation at Thr132 by Mapk1 [SIGNOR; PMID 17681692]
Sumoylation at Lys577 by Pias4 [HPRD; PMID 14559918]

Target: Nr4a2
Identifier: Q07917
Protein name: Nuclear receptor subfamily 4 group A member 2